# Amino acid metabolism > degradation > threonine > threonine dehydratase

Organism: Petunia axillaris
Source: MapMan bin assignment (PLAZA 5.0)

Genes assigned to this bin (3):
- Peaxi162Scf00163g00215
- Peaxi162Scf00146g00320
- Peaxi162Scf00110g00912

Identifier: 4.2.5.2
Parent bin: Amino acid metabolism > degradation > threonine
